Photosynthesis > photophosphorylation > photosystem I > PS-I complex > apoprotein component PsaB
Solanum lycopersicum, MapMan bin assignment (MapMan store resource 539)

Identifier: 1.1.4.2.2
Parent bin: Photosynthesis > photophosphorylation > photosystem I > PS-I complex

Genes assigned to this bin (4):
- psaB (photosystem I P700 apoprotein A2)
- Solyc00g500056
- Solyc00g500138
- Solyc00g500208
